Pyridoxal phosphate biosynthesis in Thiolapillus brandeum Hiromi 1

Genome GCF_000828615.1 (Gammaproteobacteria); 4 of 8 orthologous groups present.

- PdxB, 4-phosphoerythronate dehydrogenase (COG1052; EC 1.1.1.290): TBH_RS00185 (WP_041064107.1, 322 aa)
- dxs, Deoxyxylulose-5-phosphate synthase (COG1154; EC 2.2.1.7): TBH_RS02795 (WP_041065217.1, 623 aa)
- pdxA, 4-hydroxy-L-threonine phosphate dehydrogenase PdxA (COG1995; EC 1.1.1.262): TBH_RS13665 (WP_041069336.1, 321 aa)
- pdxJ, Pyridoxine 5'-phosphate synthase PdxJ (COG0854; EC 2.6.99.2): TBH_RS05830 (WP_041066481.1, 242 aa)
Not found in this genome: pdxK (COG2240), pdxH (COG0259), SNZ1 (COG0214), SNZ2 (COG0311)
